Path2Models BMID000000142770: Tryptophan metabolism
Organism: Francisella cf. novicida (strain Fx1)
4 reactions and 4 genes.
The model assigns no subsystems; reactions are grouped by the KEGG pathway of their KEGG reaction, so a group may be only a fragment of its pathway. Arrows are two-way because the pipeline did not curate directions.

1. 3-(indol-3-yl)pyruvate carboxy-lyase [(2-indol-3-yl)acetaldehyde-forming] (MNXR3106_i), EC 4.1.1.43, 4.1.1.74
   H(+) + 3-(indol-3-yl)pyruvate <=> CO(2) + indole-3-acetaldehyde  (intracellular)
   Genes: FNFX1_0108
   KEGG R01974

2. 2-oxoadipate dehydrogenase complex (MNXR103_i), EC 1.2.1.52, 1.2.4.2, 1.8.1.4, 2.3.1.61
   CoA + 2-oxoadipate(2-) + NAD(+) <=> NADH(2-) + CO(2) + glutaryl-CoA(5-)  (intracellular)
   Genes: FNFX1_1675
   KEGG R01933

3. (S)-3-Hydroxybutanoyl-CoA:NAD+ oxidoreductase (MNXR2899_i), EC 1.1.1.157, 1.1.1.211, 1.1.1.35
   H(+) + NADH(2-) + acetoacetyl-CoA(4-) <=> (S)-3-hydroxybutanoyl-CoA(4-) + NAD(+)  (intracellular)
   Genes: FNFX1_1475
   KEGG R01975

4. R02670 (MNXR46091_i), EC 1.11.1.21, 1.11.1.6
   2 H(+) + 2 hydrogen peroxide + 2 superoxide + Cinnavalininate <=> 2 3-hydroxyanthranilate + 4 dioxygen  (intracellular)
   Genes: FNFX1_0627
   KEGG R02670

Genes: FNFX1_1475, FNFX1_0108, FNFX1_1675, FNFX1_0627